L-serine biosynthesis in Aspergillus indologenus CBS 114.80

Class: Amino-acid biosynthesis. Proteins placed by automatic annotation (unreviewed entries).

Sub-pathway: L-serine from 3-phospho-D-glycerate
Step 1 of 3: phosphoglycerate dehydrogenase (EC 1.1.1.95); 2-oxoglutarate reductase (EC 1.1.1.399). Genes: BP00DRAFT_429991 (A0A2V5HXK1)
  (2R)-3-phosphoglycerate + NAD(+) = 3-phosphooxypyruvate + NADH + H(+) [RHEA:12641]
  (R)-2-hydroxyglutarate + NAD(+) = 2-oxoglutarate + NADH + H(+) [RHEA:49612]
Step 2 of 3: phosphoserine transaminase (EC 2.6.1.52). Genes: BP00DRAFT_423204 (A0A2V5JEB0)
  O-phospho-L-serine + 2-oxoglutarate = 3-phosphooxypyruvate + L-glutamate [RHEA:14329]
  4-(phosphooxy)-L-threonine + 2-oxoglutarate = (R)-3-hydroxy-2-oxo-4-phosphooxybutanoate + L-glutamate [RHEA:16573]

Not placed at a step:
Other members. Genes: BP00DRAFT_16756 (A0A2V5HZS7)
